LPS lipid A biosynthesis in Brachybacterium vulturis

Class: Bacterial outer membrane biogenesis. Proteins placed by automatic annotation (unreviewed entries).

Member: UDP-N-acetylglucosamine diphosphorylase (EC 2.7.7.23); glucosamine-1-phosphate N-acetyltransferase (EC 2.3.1.157). Genes: glmU (CFK38_12870, A0A291GPY9)
  N-acetyl-alpha-D-glucosamine 1-phosphate + UTP + H(+) = UDP-N-acetyl-alpha-D-glucosamine + diphosphate [RHEA:13509]
  alpha-D-glucosamine 1-phosphate + acetyl-CoA = N-acetyl-alpha-D-glucosamine 1-phosphate + CoA + H(+) [RHEA:13725]
